Organism: Homo sapiens
Evidence: text mining, prediction, high-throughput screens or automatic expansion of pathway diagrams; not curated as such by hand

Text-mined or predicted regulation:
Transcription factors without a cited paper, each regulates transcription of [this gene product]: CTCF [ENCODE-proximal, PAZAR, DoRothEA confidence D]; E2F5, ZNF197 [ReMap, DoRothEA confidence D]; ETS1 [PAZAR, DoRothEA confidence D]; RAD21 [ENCODE-proximal]

Target: EFNA4
Identifier: P52798
Protein name: Ephrin-A4